Organism: Micrococcus endophyticus. Proteins placed by automatic annotation (unreviewed entries).

Sub-pathway: acetyl-CoA from acetate
Step 1 of 2: acetate kinase (EC 2.7.2.1). Genes: ackA (HDA33_001805, A0A7W9N1J1)
  acetate + ATP = acetyl phosphate + ADP [RHEA:11352]
Step 2 of 2: phosphate acetyltransferase (EC 2.3.1.8). Genes: HDA33_001804 (A0A7W9N0N3)
  acetyl-CoA + phosphate = acetyl phosphate + CoA [RHEA:19521]

Pathway: acetyl-CoA biosynthesis (metabolic intermediate biosynthesis) in Micrococcus endophyticus.
